TCA cycle in Qipengyuania flava 21-3

Genome GCF_008932225.1 (Alphaproteobacteria); 11 of 16 orthologous groups present.

- GltA, Citrate synthase (COG0372; EC 2.3.3.16): D0Y83_RS11320 (WP_094063033.1, 428 aa)
  oxaloacetate + acetyl-CoA + H2O = citrate + CoA + H(+)
- AcnA, Aconitase A (COG1048; EC 4.2.1.3): D0Y83_RS05220 (WP_067499199.1, 891 aa)
  citrate = D-threo-isocitrate
- Icd, Isocitrate dehydrogenase (COG0538; EC 1.1.1.42): D0Y83_RS12495 (WP_151886063.1, 406 aa)
  D-threo-isocitrate + NADP(+) = 2-oxoglutarate + CO2 + NADPH
- LeuB, Isocitrate dehydrogenase (COG0473; EC 1.1.1.42): D0Y83_RS13100 (WP_151886539.1, 355 aa)
  D-threo-isocitrate + NADP(+) = 2-oxoglutarate + CO2 + NADPH
- SucA, 2-oxoglutarate dehydrogenase complex, dehydrogenase (E1) component (COG0567; EC 1.2.4.2): D0Y83_RS12765 (WP_067504704.1, 943 aa)
  N(6)-[(R)-lipoyl]-L-lysyl-[protein] + 2-oxoglutarate + H(+) = N(6)-[(R)-S(8)-succinyldihydrolipoyl]-L-lysyl-[protein] + CO2
- SucD, Succinyl-CoA synthetase, alpha subunit (COG0074; EC 6.2.1.5): D0Y83_RS12760 (WP_067464667.1, 296 aa)
  succinate + ATP + CoA = succinyl-CoA + ADP + phosphate
- SucC, Succinyl-CoA synthetase, beta subunit (COG0045; EC 6.2.1.5): D0Y83_RS02610 (WP_082834535.1, 418 aa)
  succinate + ATP + CoA = succinyl-CoA + ADP + phosphate
- SdhA, Succinate dehydrogenase, flavoprotein subunit (COG1053; EC 1.3.5.1): D0Y83_RS11855 (WP_067466246.1, 619 aa)
  a quinone + succinate = fumarate + a quinol
- SdhB/FrdB, Succinate dehydrogenase, Fe-S protein subunit (COG0479; EC 1.3.5.1): D0Y83_RS11540 (WP_067466409.1, 260 aa)
  a quinone + succinate = fumarate + a quinol
- FumC, Fumarase hydratase, class II (COG0114; EC 4.2.1.2): D0Y83_RS05490 (WP_151885235.1, 461 aa)
  (S)-malate = fumarate + H2O
- Mdh, Malate dehydrogenase (COG0039; EC 1.1.1.37): D0Y83_RS12750 (WP_067464661.1, 320 aa)
  (S)-malate + NAD(+) = oxaloacetate + NADH + H(+)
Not found in this genome: AcnB (COG1049), IcdM (COG2838), TtdA (COG1951), FumA (COG1838), AllD (COG2055)
